[NiFe] hydrogenase maturation in Pseudodesulfovibrio cashew

Class: Protein modification. Proteins placed by automatic annotation (unreviewed entries).

Member. Genes: hypF (GM415_00790, A0A6I6J856)
  C-terminal L-cysteinyl-[HypE protein] + carbamoyl phosphate + ATP + H2O = C-terminal S-carboxamide-L-cysteinyl-[HypE protein] + AMP + phosphate + diphosphate + H(+) [RHEA:55636]
